Type V secretion system in Jeongeupia USM3

Genome GCF_001808185.1 (Betaproteobacteria); 1 of 4 orthologous groups present.

- TamB, Autotransporter translocation and assembly protein TamB (COG2911): BJP62_RS03645 (WP_070526643.1, 1300 aa)
Not found in this genome: FhaC (COG2831), Hia (COG5295), EstA (COG5571)
